Ubiquinone and other terpenoid-quinone biosynthesis in Luoshenia tenuis
Subsystem of 2763654.3 (emmamglass/ProbioticsAndWomensHealth), a genome-scale metabolic model of Luoshenia tenuis. It holds 15 reactions and 13 genes.
The model file names no subsystems; reactions are grouped by the subsystem or pathway that their identifiers have in BiGG, VMH, KEGG or MetaCyc, so a group may be only a fragment of its pathway.
Gene identifiers with a prefix, such as agy:ATC03_01780, appear to be sequence matches in KEGG and can belong to other species.

reaction | equation | compartment | EC | gene rule | PMID
R08774 | S-Adenosyl-L-methionine + 2-Polyprenyl-6-methoxy-1,4-benzoquinone <-> 2-Polyprenyl-3-methyl-6-methoxy-1,4-benzoquinone + S-Adenosyl-homocysteine + H+ | cytosol | 2.1.1.201 | agy:ATC03_01780 or now:GBF35_28745 or mmob:F6R98_03580 | -
S-Adenosyl-L-Methione:Demethylmenaquinone Methyltransferase | 2dmmq7 + S-Adenosyl-L-methionine <-> S-Adenosyl-homocysteine + H+ + mql7 | cytosol | 2.1.1.163 | agy:ATC03_01780 or now:GBF35_28745 or mmob:F6R98_03580 | -
S-adenosyl-L-methione:demethylmenaquinol methyltransferase | Demethylmenaquinol + S-Adenosyl-L-methionine <-> S-Adenosyl-homocysteine + H+ + Menaquinol | cytosol | 2.1.1.163 | agy:ATC03_01780 or now:GBF35_28745 or mmob:F6R98_03580 | -
R05614 | 2-Octaprenyl-3-methyl-5-hydroxy-6-methoxy-1,4-benzoquinone + S-Adenosyl-L-methionine <-> Ubiquinone-8 + S-Adenosyl-homocysteine + 3 H+ | cytosol | 2.1.1.64 | smal:SMALA_6956 or lgu:LG3211_4397 | -
S-Adenosyl-L-Methionine:3-(All-Trans-Octaprenyl)Benzene-1,2-Diol 2-O-Methyltransferase | 2-Octaprenyl-6-hydroxyphenol + S-Adenosyl-L-methionine <-> 2-Octaprenyl-6-methoxyphenol + S-Adenosyl-homocysteine + H+ | cytosol | 2.1.1.222 | smal:SMALA_6956 or lgu:LG3211_4397 | -
S-Adenosyl-L-Methionine:3-Polyprenylcatechol 1-O-Methyltransferase; | 3-Polyprenylcatechol + S-Adenosyl-L-methionine <-> 2-Polyprenyl-6-methoxyphenol + S-Adenosyl-homocysteine + H+ | cytosol | 2.1.1.-, 2.1.1.222 | smal:SMALA_6956 or lgu:LG3211_4397 | -
R08781 | 2-Polyprenyl-3-methyl-5-hydroxy-6-methoxy-1,4-benzoquinone + S-Adenosyl-L-methionine <-> S-Adenosyl-homocysteine + Q | cytosol | 2.1.1.114, 2.1.1.64 | smal:SMALA_6956 or lgu:LG3211_4397 | -
Nadh:Menaquinone Oxidoreductase | mql7 + NADH + H+ <-> Menaquinol + NAD | cytosol | 1.6.5.2 | dat:HRM2_16600 or tye:THEYE_A0331 or phei:NCTC12003_02071 | -
rxn03397_c | 2-Octaprenyl-6-methoxy-1,4-benzoquinone + S-Adenosyl-L-methionine -> 2-Octaprenyl-3-methyl-6-methoxy-1,4-benzoquinone + S-Adenosyl-homocysteine + H+ | cytosol | 2.1.1.201 | agy:ATC03_01780 or now:GBF35_28745 or mmob:F6R98_03580 | -
rxn04674 | Demethylphylloquinone + S-Adenosyl-L-methionine -> Vitamin K1 + S-Adenosyl-homocysteine + H+ | cytosol | 2.1.1.163 | agy:ATC03_01780 or now:GBF35_28745 or mmob:F6R98_03580 | -
Tyrosine Transaminase | L-Tyrosine + 2-Oxoglutarate <-> p-hydroxyphenylpyruvate + L-Glutamate | cytosol | 2.6.1.1, 2.6.1.5, 2.6.1.57 | pig:EGT29_19810 or hmo:HM1_1327 | -
4-Hydroxyphenylpyruvate-Dioxygenase-Rxn.E | O2 + p-hydroxyphenylpyruvate -> Homogentisate + CO2 | cytosol | 1.13.11.27 | sma:SAVERM_1776 | -
Sephchc Synthase | Isochorismate + 2-Oxoglutarate + H+ -> 2-Succinyl-5-enolpyruvyl-6-hydroxy-3-cyclohexene-1-carboxylate + CO2 | cytosol | 2.2.1.9 | tpi:TREPR_2540 | -
R07502 | 2,3-Dimethyl-5-phytylquinol -> gamma-Tocopherol | cytosol | 5.5.1.24 | csh:Closa_1049 | -
R07503 | 2-Methyl-6-phytylquinol -> delta-Tocopherol | cytosol | - | csh:Closa_1049 | -

Genes: dat:HRM2_16600, tye:THEYE_A0331, phei:NCTC12003_02071, agy:ATC03_01780, now:GBF35_28745, mmob:F6R98_03580, pig:EGT29_19810, hmo:HM1_1327, tpi:TREPR_2540, sma:SAVERM_1776, csh:Closa_1049, smal:SMALA_6956, lgu:LG3211_4397